# Lysine biosynthesis - Massilia forsythiae
KEGG pathway mfy00300
Organism: Massilia forsythiae (Prokaryotes > Bacteria > Betaproteobacteria > Massilia)
The steps and any description are KEGG's general ones. This genome's genes are matched to them by orthology.
Only part of this genome's gene assignments is listed here.
Class: Metabolism > Amino acid metabolism

[Lysine biosynthesis, succinyl-DAP pathway, aspartate => lysine (module M00016, complete in this genome)]
Step 1: L-Aspartate => 4-Phospho-L-aspartate. ATP + L-Aspartate <=> ADP + 4-Phospho-L-aspartate (R00480, EC 2.7.2.4). Catalysed by aspartate kinase: HH212_24860.
Step 2: 4-Phospho-L-aspartate => L-Aspartate 4-semialdehyde. L-Aspartate 4-semialdehyde + Orthophosphate + NADP+ <=> 4-Phospho-L-aspartate + NADPH + H+ (R02291, EC 1.2.1.11). Catalysed by aspartate-semialdehyde dehydrogenase: asd (HH212_14745).
Step 3: L-Aspartate 4-semialdehyde => (2S,4S)-4-Hydroxy-2,3,4,5-tetrahydrodipicolinate. L-Aspartate 4-semialdehyde + Pyruvate <=> (2S,4S)-4-Hydroxy-2,3,4,5-tetrahydrodipicolinate + H2O (R10147, EC 4.3.3.7). Catalysed by 4-hydroxy-tetrahydrodipicolinate synthase: HH212_14480.
Step 4: (2S,4S)-4-Hydroxy-2,3,4,5-tetrahydrodipicolinate => 2,3,4,5-Tetrahydrodipicolinate. 2,3,4,5-Tetrahydrodipicolinate + NAD+ + H2O <=> (2S,4S)-4-Hydroxy-2,3,4,5-tetrahydrodipicolinate + NADH + H+ (R04198, EC 1.17.1.8). Catalysed by 4-hydroxy-tetrahydrodipicolinate reductase: dapB (HH212_10310). Alternatively: 2,3,4,5-Tetrahydrodipicolinate + NADP+ + H2O <=> (2S,4S)-4-Hydroxy-2,3,4,5-tetrahydrodipicolinate + NADPH + H+ (R04199, EC 1.17.1.8). Catalysed by 4-hydroxy-tetrahydrodipicolinate reductase: dapB.
Step 5: 2,3,4,5-Tetrahydrodipicolinate => N-Succinyl-2-L-amino-6-oxoheptanedioate. Succinyl-CoA + 2,3,4,5-Tetrahydrodipicolinate + H2O <=> CoA + N-Succinyl-2-L-amino-6-oxoheptanedioate (R04365, EC 2.3.1.117). Catalysed by 2,3,4,5-tetrahydropyridine-2,6-dicarboxylate N-succinyltransferase: dapD (HH212_16420).
Step 6: N-Succinyl-2-L-amino-6-oxoheptanedioate <=> N-Succinyl-LL-2,6-diaminoheptanedioate. N-Succinyl-LL-2,6-diaminoheptanedioate + 2-Oxoglutarate <=> N-Succinyl-2-L-amino-6-oxoheptanedioate + L-Glutamate (R04475, EC 2.6.1.17). Catalysed by N-succinyldiaminopimelate aminotransferase: HH212_16425.
Step 7: N-Succinyl-LL-2,6-diaminoheptanedioate => LL-2,6-Diaminoheptanedioate. N-Succinyl-LL-2,6-diaminoheptanedioate + H2O <=> Succinate + LL-2,6-Diaminoheptanedioate (R02734, EC 3.5.1.18). Catalysed by succinyl-diaminopimelate desuccinylase: dapE (HH212_16370).
Step 8: LL-2,6-Diaminoheptanedioate <=> meso-2,6-Diaminoheptanedioate (R02735, EC 5.1.1.7). Catalysed by diaminopimelate epimerase: dapF (HH212_06895).
Step 9: meso-2,6-Diaminoheptanedioate => L-Lysine. meso-2,6-Diaminoheptanedioate <=> L-Lysine + CO2 (R00451, EC 4.1.1.20). Catalysed by diaminopimelate decarboxylase: lysA (HH212_06155), HH212_07565.

[Further reactions]
  meso-2,6-Diaminoheptanedioate => UDP-N-acetylmuramoyl-L-alanyl-gamma-D-glutamyl-meso-2,6-diaminopimelate. ATP + UDP-N-acetylmuramoyl-L-alanyl-D-glutamate + meso-2,6-Diaminoheptanedioate <=> ADP + Orthophosphate + UDP-N-acetylmuramoyl-L-alanyl-gamma-D-glutamyl-meso-2,6-diaminopimelate (R02788, EC 6.3.2.13). Catalysed by UDP-N-acetylmuramoyl-L-alanyl-D-glutamate--2,6-diaminopimelate ligase: HH212_03580.
  UDP-N-acetylmuramoyl-L-alanyl-gamma-D-glutamyl-meso-2,6-diaminopimelate => UDP-N-acetylmuramoyl-L-alanyl-D-glutamyl-6-carboxy-L-lysyl-D-alanyl-D-alanine. ATP + UDP-N-acetylmuramoyl-L-alanyl-gamma-D-glutamyl-meso-2,6-diaminopimelate + D-Alanyl-D-alanine <=> ADP + Orthophosphate + UDP-N-acetylmuramoyl-L-alanyl-D-glutamyl-6-carboxy-L-lysyl-D-alanyl-D-alanine (R04617, EC 6.3.2.10). Catalysed by UDP-N-acetylmuramoyl-tripeptide--D-alanyl-D-alanine ligase: HH212_03575.
  L-Homoserine <=> L-Aspartate 4-semialdehyde. L-Homoserine + NAD+ <=> L-Aspartate 4-semialdehyde + NADH + H+ (R01773, EC 1.1.1.3). Catalysed by homoserine dehydrogenase: HH212_14985.
  L-Homoserine <=> L-Aspartate 4-semialdehyde. L-Homoserine + NADP+ <=> L-Aspartate 4-semialdehyde + NADPH + H+ (R01775, EC 1.1.1.3). Catalysed by homoserine dehydrogenase: HH212_14985.

[Modules complete in this genome]
  Lysine biosynthesis, succinyl-DAP pathway, aspartate => lysine (M00016)
